Non-phosphorylated Entner-Doudoroff pathway in Tetrasphaera HKS02

Genome GCF_009707485.1 (Actinomycetota); 9 of 11 orthologous groups present.

- Gdh, Glucose 1-dehydrogenase (COG1063; EC 1.1.1.47): GKE56_RS04425 (WP_154683507.1, 326 aa), GKE56_RS04920 (WP_154683586.1, 345 aa), GKE56_RS13355 (WP_154684949.1, 340 aa), GKE56_RS13775 (WP_154685017.1, 348 aa), GKE56_RS16030 (WP_230209035.1, 717 aa)
  (1) D-glucose + NADP(+) = D-glucono-1,5-lactone + NADPH + H(+). (2) D-glucose + NAD(+) = D-glucono-1,5-lactone + NADH + H(+)
- Gld, Glucose 1-dehydrogenase (COG2303; EC 1.1.5.9): GKE56_RS07365 (WP_154683989.1, 515 aa), GKE56_RS07385 (WP_154683992.1, 505 aa), GKE56_RS16650 (WP_154685499.1, 569 aa)
  a quinone + D-glucose = D-glucono-1,5-lactone + a quinol
- Gnl, Gluconolactonase (COG3386; EC 3.1.1.17): GKE56_RS15705 (WP_154685340.1, 288 aa)
  D-glucono-1,5-lactone + H2O = D-gluconate + H(+)
- GntK, Gluconate kinase (COG3265; EC 2.7.1.12): GKE56_RS01505 (WP_230209106.1, 174 aa)
  D-gluconate + ATP = 6-phospho-D-gluconate + ADP + H(+)
- GntF, Gluconate kinase (COG1070; EC 2.7.1.12): GKE56_RS05590 (WP_154683698.1, 473 aa), GKE56_RS07420 (WP_154683998.1, 496 aa), GKE56_RS13350 (WP_154684948.1, 468 aa)
  D-gluconate + ATP = 6-phospho-D-gluconate + ADP + H(+)
- Gad, Gluconate dehydratase (COG4948; EC 4.2.1.39): GKE56_RS10955 (WP_230209318.1, 315 aa), GKE56_RS15725 (WP_154685344.1, 381 aa)
  D-gluconate = 2-dehydro-3-deoxy-D-gluconate + H2O
- CutA, Glyceraldehyde dehydrogenase large chain (COG1529; EC 1.2.99.8): GKE56_RS00140 (WP_195908192.1, 810 aa)
  D-glyceraldehyde + A + H2O = (R)-glycerate + AH2 + H(+)
- CutB, Glyceraldehyde dehydrogenase medium chain (COG1319; EC 1.2.99.8): GKE56_RS00150 (WP_154682838.1, 300 aa)
  D-glyceraldehyde + A + H2O = (R)-glycerate + AH2 + H(+)
- CutC, Glyceraldehyde dehydrogenase small chain (COG2080; EC 1.2.99.8): GKE56_RS00145 (WP_154682837.1, 170 aa)
  D-glyceraldehyde + A + H2O = (R)-glycerate + AH2 + H(+)
Not found in this genome: GckA (COG2379), GarK (COG1929)
